Clusters of the STRING functional association network
Organism: Ornithorhynchus anatinus
Each line gives the genes, then the name.

CKAP5, TACC1, F7G8J0_ORNAN, F6S486_ORNAN, F7EII9_ORNAN, F6ZUT8_ORNAN, CEP120, F6ZIL4_ORNAN, K7E6L6_ORNAN, K7E8W2_ORNAN, K7EAE9_ORNAN, K7ECL2_ORNAN, K7EFQ2_ORNAN -> Mixed, incl. Positive regulation of centriole elongation, and TACC family
CKAP5, TACC1, F7G8J0_ORNAN, F7EII9_ORNAN, CEP120, K7EAE9_ORNAN, K7EFQ2_ORNAN -> Mixed, incl. Positive regulation of centriole elongation, and Negative regulation of NOTCH4 signaling
FBF1, F6ZM62_ORNAN, CNTLN, CEP170B, CEP83, ODF2, F6XFH5_ORNAN, F6TQY0_ORNAN, F6R0C3_ORNAN, CEP170, F6ZG94_ORNAN, CEP164, CROCC, SCLT1, F7DJH1_ORNAN, CEP89, F6U3S1_ORNAN, F7FWD0_ORNAN, NIN, ODF2-2, F6PZM4_ORNAN, F6PZK1_ORNAN, F7DRA9_ORNAN, F7AZR1_ORNAN, F6Y4U0_ORNAN, F7FDU3_ORNAN, CASKIN1, K7E9V4_ORNAN, K7EBR8_ORNAN, K7ED36_ORNAN, CROCC2, ENSOANP00000033275 -> Mixed, incl. Ciliary transition fiber, and Centriole-centriole cohesion
FBF1, CEP170B, CEP83, ODF2, F6XFH5_ORNAN, F6R0C3_ORNAN, CEP170, F6ZG94_ORNAN, CEP164, SCLT1, CEP89, F6U3S1_ORNAN, F7FWD0_ORNAN, NIN, ODF2-2, F7AZR1_ORNAN, F6Y4U0_ORNAN, CASKIN1, K7E9V4_ORNAN, K7EBR8_ORNAN, K7ED36_ORNAN, ENSOANP00000033275 -> Mixed, incl. Ciliary transition fiber, and Centriolar subdistal appendage
FBF1, CEP83, F6XFH5_ORNAN, CEP170, F6ZG94_ORNAN, CEP164, SCLT1, CEP89, F7FWD0_ORNAN, NIN, F7AZR1_ORNAN, F6Y4U0_ORNAN, K7E9V4_ORNAN, K7EBR8_ORNAN, ENSOANP00000033275 -> Ciliary transition fiber, and Centriolar subdistal appendage
FBF1, CEP83, SCLT1, CEP89, K7E9V4_ORNAN -> Ciliary transition fiber
CEP170, F6ZG94_ORNAN, F7FWD0_ORNAN, F7AZR1_ORNAN, F6Y4U0_ORNAN -> Centriolar subdistal appendage
F6ZM62_ORNAN, CNTLN, F6TQY0_ORNAN, CROCC, F7DJH1_ORNAN, F6PZM4_ORNAN, F6PZK1_ORNAN, F7DRA9_ORNAN, F7FDU3_ORNAN, CROCC2 -> Subapical part of cell, and GABAergic neuron differentiation
CROCC, F6PZM4_ORNAN, F6PZK1_ORNAN, F7DRA9_ORNAN, CROCC2 -> Subapical part of cell
F6YJI0_ORNAN, F6V477_ORNAN, TMEM237, CC2D2A, TCTN1, CEP290, F7BFZ0_ORNAN, F6QX57_ORNAN, TTLL6, MKS1, C2CD3, TMEM231, F7ERG3_ORNAN, F7APP5_ORNAN, NPHP4, CEP41, ETFRF1, TMEM17, RPGRIP1L, LYRM1, TCTN2, TMEM67, B9D1, F6WRJ1_ORNAN, F7BR42_ORNAN, TCTN3, F6UYF3_ORNAN, TMEM107, F7GCT4_ORNAN, IQCB1, F6QYE9_ORNAN, NPHP1, F7EYF0_ORNAN, K7E8H9_ORNAN, K7E8M3_ORNAN, AHI1, K7EAW9_ORNAN, TMEM216, K7ECI5_ORNAN, ENSOANP00000031953, LYRM9, K7EGG7_ORNAN, K7EGI8_ORNAN, K7EIB2_ORNAN -> Mixed, incl. MKS complex, and Protein localization to ciliary transition zone
F6YJI0_ORNAN, F6V477_ORNAN, TMEM237, CC2D2A, TCTN1, CEP290, F7BFZ0_ORNAN, MKS1, TMEM231, F7ERG3_ORNAN, F7APP5_ORNAN, NPHP4, TMEM17, RPGRIP1L, TCTN2, TMEM67, B9D1, F6WRJ1_ORNAN, F7BR42_ORNAN, TCTN3, F6UYF3_ORNAN, TMEM107, F7GCT4_ORNAN, IQCB1, F6QYE9_ORNAN, NPHP1, F7EYF0_ORNAN, K7E8H9_ORNAN, K7E8M3_ORNAN, AHI1, K7EAW9_ORNAN, TMEM216, K7ECI5_ORNAN, ENSOANP00000031953, K7EGG7_ORNAN, K7EGI8_ORNAN, K7EIB2_ORNAN -> MKS complex, and Protein localization to ciliary transition zone
F6YJI0_ORNAN, F6V477_ORNAN, CC2D2A, TCTN1, MKS1, TMEM231, F7ERG3_ORNAN, F7APP5_ORNAN, TMEM17, TCTN2, TMEM67, B9D1, F6WRJ1_ORNAN, F7BR42_ORNAN, TCTN3, F6UYF3_ORNAN, TMEM107, F7EYF0_ORNAN, K7E8H9_ORNAN, AHI1, K7EAW9_ORNAN, TMEM216, K7ECI5_ORNAN, K7EGG7_ORNAN, K7EIB2_ORNAN -> Protein localization to ciliary transition zone, and MKS complex
TCTN1, MKS1, F7APP5_ORNAN, TCTN2, TMEM67, B9D1, F6WRJ1_ORNAN, TCTN3, F7EYF0_ORNAN, AHI1, TMEM216 -> MKS complex, and Tectonic
TCTN1, MKS1, TCTN2, B9D1, TMEM216 -> B9-type C2 domain, and Tectonic
F6V477_ORNAN, CC2D2A, F6UYF3_ORNAN, K7E8H9_ORNAN, K7EAW9_ORNAN, K7ECI5_ORNAN -> Protein localization to ciliary transition zone
F7BEJ8_ORNAN, GPATCH2, DHX35, PINX1, F6T7Q4_ORNAN -> Telomerase inhibitor activity, and Oligonucleotide/oligosaccharide-binding (OB)-fold
TMEM237, CEP290, F7BFZ0_ORNAN, NPHP4, RPGRIP1L, F7GCT4_ORNAN, IQCB1, F6QYE9_ORNAN, NPHP1, ENSOANP00000031953 -> Ciliary basal body-plasma membrane docking, and Protein localization involved in establishment of planar polarity
NPHP4, RPGRIP1L, F7GCT4_ORNAN, F6QYE9_ORNAN, NPHP1 -> Protein localization involved in establishment of planar polarity, and Photoreceptor distal connecting cilium
F7C0K5_ORNAN, SEPTIN9, SEPTIN6, SEPTIN3, F7ARG0_ORNAN, SEPTIN7, SEPTIN1, SEPTIN8, F7BPZ2_ORNAN, F6YET2_ORNAN, F6TPT9_ORNAN, SEPTIN2, SEPTIN11, SEPTIN10, K7EFH7_ORNAN -> Septin complex
SEPTIN9, SEPTIN6, SEPTIN3, F7ARG0_ORNAN, SEPTIN7, SEPTIN1, SEPTIN8, F7BPZ2_ORNAN, SEPTIN2, SEPTIN11 -> Septin
SEPTIN9, SEPTIN6, SEPTIN7, SEPTIN2, SEPTIN11 -> Septin
PCMT1, UHRF2, TUBD1, TMEM183A, CRIPT, TCTE3, MAT2A, F6Y337_ORNAN, F7G1W0_ORNAN, MAT2B, F7BE55_ORNAN, NEDD1, PCNP, PTCD1, TOPAZ1, TUBG1, TUBGCP4, ARMC7, DNMT3B, F7E5C4_ORNAN, F7FVT6_ORNAN, DNMT1, ZNRF4, F6VIL7_ORNAN, TUBGCP3, DNMT3A, F7CDM2_ORNAN, F7CB53_ORNAN, TUBGCP6, F6RYU6_ORNAN, F6Y6N5_ORNAN, MZT1, UHRF1, K7E7S5_ORNAN, K7E807_ORNAN, K7E8D4_ORNAN, K7E9H5_ORNAN, K7E9I3_ORNAN, K7EC38_ORNAN, K7ECE0_ORNAN, TUBGCP2 -> Mixed, incl. Gamma-tubulin complex, and Maintenance of DNA methylation
TUBD1, CRIPT, TCTE3, F6Y337_ORNAN, F7G1W0_ORNAN, NEDD1, PTCD1, TOPAZ1, TUBG1, TUBGCP4, ARMC7, F7E5C4_ORNAN, TUBGCP3, F7CDM2_ORNAN, F7CB53_ORNAN, TUBGCP6, F6RYU6_ORNAN, MZT1, K7E7S5_ORNAN, K7E8D4_ORNAN, K7E9H5_ORNAN, K7E9I3_ORNAN, K7ECE0_ORNAN, TUBGCP2 -> Gamma-tubulin complex, and 3-hydroxyacyl-[acyl-carrier-protein] dehydratase activity
F6Y337_ORNAN, F7G1W0_ORNAN, NEDD1, TUBG1, TUBGCP4, TUBGCP3, F7CDM2_ORNAN, F7CB53_ORNAN, TUBGCP6, F6RYU6_ORNAN, MZT1, K7E7S5_ORNAN, K7E8D4_ORNAN, K7E9I3_ORNAN, K7ECE0_ORNAN, TUBGCP2 -> Equatorial microtubule organizing center, and Gamma-tubulin complex localization
F6Y337_ORNAN, F7G1W0_ORNAN, NEDD1, TUBGCP4, TUBGCP3, F7CDM2_ORNAN, TUBGCP6, F6RYU6_ORNAN, MZT1, K7E7S5_ORNAN, K7E9I3_ORNAN -> Equatorial microtubule organizing center, and Gamma-tubulin complex localization
F7G1W0_ORNAN, TUBGCP4, TUBGCP3, F6RYU6_ORNAN, MZT1 -> Gamma-tubulin complex
TUBG1, F7CB53_ORNAN, K7E8D4_ORNAN, K7ECE0_ORNAN, TUBGCP2 -> Gamma-tubulin small complex
F6XMT5_ORNAN, TMA16, ZNF622, RETREG1, LSG1, DNAJC21, F6R0I8_ORNAN, NMD3, RETREG3, K7EAD2_ORNAN -> Mixed, incl. Endoplasmic reticulum-autophagosome adaptor activity, and Ribosome localization
PCMT1, UHRF2, TMEM183A, MAT2A, MAT2B, F7BE55_ORNAN, PCNP, DNMT3B, F7FVT6_ORNAN, DNMT1, ZNRF4, F6VIL7_ORNAN, DNMT3A, F6Y6N5_ORNAN, UHRF1, K7E807_ORNAN, K7EC38_ORNAN -> Mixed, incl. Maintenance of DNA methylation, and DNA (cytosine-5-)-methyltransferase activity
MAT2A, MAT2B, F7BE55_ORNAN, DNMT3B, F7FVT6_ORNAN, DNMT1, F6VIL7_ORNAN, DNMT3A, UHRF1, K7E807_ORNAN, K7EC38_ORNAN -> DNA (cytosine-5-)-methyltransferase activity, and UHRF1/2-like
F7BE55_ORNAN, DNMT3B, F6VIL7_ORNAN, UHRF1, K7EC38_ORNAN -> Maintenance of DNA methylation
F6XMT5_ORNAN, ZNF622, RETREG1, LSG1, NMD3 -> Ribosome localization, and ZN622/Rei1/Reh1, zinc finger C2H2-type
IFFO1, RCN2, INVS, STKLD1, FGL1, ANKS3, F7AWY9_ORNAN, HIPK4, F6R6H6_ORNAN, NEK11, F6PU35_ORNAN, NEK1, SCAPER, TSPAN3, PEAK1, NEK9, NEK8, F6QCV2_ORNAN, CHCHD2, NEK7, NEK4, ANKS6, NEK3, F6W786_ORNAN, CFAP410, F7G0V9_ORNAN, K7E7L2_ORNAN, PRAG1, PEAK3, K7EFR1_ORNAN -> Mostly uncharacterized, incl. Activation of NIMA Kinases NEK9, NEK6, NEK7, and S phase cyclin A-associated protein in the endoplasmic reticulum
IFFO1, INVS, ANKS3, F7AWY9_ORNAN, F6R6H6_ORNAN, NEK11, F6PU35_ORNAN, NEK1, NEK9, NEK8, CHCHD2, NEK7, NEK4, ANKS6, NEK3, F6W786_ORNAN, CFAP410, F7G0V9_ORNAN -> Mixed, incl. Activation of NIMA Kinases NEK9, NEK6, NEK7, and Ciliary inversin compartment
INVS, ANKS3, F6R6H6_ORNAN, F6PU35_ORNAN, NEK9, NEK8, NEK7, ANKS6, NEK3, F6W786_ORNAN, F7G0V9_ORNAN -> Mixed, incl. Activation of NIMA Kinases NEK9, NEK6, NEK7, and Ciliary inversin compartment
F6R6H6_ORNAN, F6PU35_ORNAN, NEK9, NEK7, NEK3 -> Activation of NIMA Kinases NEK9, NEK6, NEK7, and NOD-like receptor signaling pathway
INVS, ANKS3, NEK8, ANKS6, F7G0V9_ORNAN -> Ciliary inversin compartment, and Molting cycle process
RCN2, SCAPER, TSPAN3, PEAK1, K7E7L2_ORNAN -> S phase cyclin A-associated protein in the endoplasmic reticulum, and RHOU GTPase cycle
F7GAA2_ORNAN, F6R2A0_ORNAN, F7FXU3_ORNAN, HEPACAM, F6VUY2_ORNAN, KRTDAP, F7F6N1_ORNAN -> Mixed, incl. Digestion of dietary lipid, and Pancreatic lipase
F7EZD3_ORNAN, F6WAZ2_ORNAN, DOCK10, MYCBP2, F6PGL9_ORNAN, DOCK9, UBE3A, HERC2, F7FV46_ORNAN, MAP3K13, F6PZY5_ORNAN, F6Y7N6_ORNAN, F6YQD0_ORNAN, K7E6F8_ORNAN, K7EB90_ORNAN, K7ECD4_ORNAN, K7ECZ8_ORNAN, K7EEA7_ORNAN, NEURL4, K7EF25_ORNAN, K7EFT1_ORNAN, K7EFY2_ORNAN, K7EG96_ORNAN, K7EHF5_ORNAN, K7EHY1_ORNAN, K7EI63_ORNAN, MAP3K10 -> Mixed, incl. Branchiomotor neuron axon guidance, and SUMO binding
